Gut microbiome atlas model msp_0487: D-Glutamine and D-glutamate metabolism
Organism: unclassified Clostridiales 5 (metagenomic species pangenome msp_0487)
4 reactions.
The model file names no subsystems; reactions are grouped by the subsystem or pathway that their identifiers have in BiGG, VMH, KEGG or MetaCyc, so a group may be only a fragment of its pathway.

1. L-Glutamate racemase (rxn00193), EC 5.1.1.3
   L-Glutamate <-> D-Glutamate  (cytosol)

2. UDP-N-acetylmuramoyl-L-alanine:D-glutamate ligase(ADP-forming) (rxn02008), EC 6.3.2.9
   ATP + D-Glutamate + UDP-N-acetylmuramoyl-L-alanine -> ADP + Phosphate + H+ + UDP-N-acetylmuramoyl-L-alanyl-D-glutamate  (cytosol)

3. D-Glutamine amidohydrolase (rxn01153), EC 3.5.1.2, 3.5.1.35, 3.5.1.38
   H2O + D-Glutamine -> NH3 + D-Glutamate  (cytosol)

4. UDP-N-acetylmuramate:L-alanine ligase (ADP-forming) (rxn02286), EC 6.3.2.8
   ATP + L-Alanine + UDP-MurNAc -> ADP + Phosphate + H+ + UDP-N-acetylmuramoyl-L-alanine  (cytosol)